L-serine biosynthesis in Thermosyntropha lipolytica DSM 11003

Class: Amino-acid biosynthesis. Proteins placed by automatic annotation (unreviewed entries).

Sub-pathway: L-serine from 3-phospho-D-glycerate
Step 1 of 3: phosphoglycerate dehydrogenase (EC 1.1.1.95); 2-oxoglutarate reductase (EC 1.1.1.399). Genes: SAMN02745221_01967 (A0A1M5R8W0)
  (2R)-3-phosphoglycerate + NAD(+) = 3-phosphooxypyruvate + NADH + H(+) [RHEA:12641]
  (R)-2-hydroxyglutarate + NAD(+) = 2-oxoglutarate + NADH + H(+) [RHEA:49612]
